Pathway: Monobactam biosynthesis - Shewanella sedimentimangrovi
KEGG pathway ssem00261
Organism: Shewanella sedimentimangrovi (Prokaryotes > Bacteria > other Gammaproteobacteria > Shewanella)
Genes are placed on KEGG's reference pathway by orthology. The organism may not use every step.
Class: Metabolism > Biosynthesis of other secondary metabolites

Monobactams are beta-lactam antibiotics containing a monocyclic beta-lactam nucleus, which is structurally different from penicillin and cephalosporin core structures with another fused ring. This diagram shows biosynthesis of nocardicin A, a naturally occurring monobactam, via the pentapeptide formed by condensation of L-4-hydroxyphenylglycine (L-pHPG), L-arginine and L-serine. Other naturally occurring monobactams are also shown but the biosynthetic pathway is not yet fully characterized. Sulfazecin and other 3-aminomonobactamic acid derivatives are derived from serine or threonine, and tabtoxinine-beta-lactam is a phytotoxin. Aztreonam, a synthetic monobactam originally isolated as SQ 26,180 from Chromobacterium violaceum, is the first clinically used monobactam.

## Reactions
L-Aspartate => 4-Phospho-L-aspartate. ATP + L-Aspartate <=> ADP + 4-Phospho-L-aspartate (R00480, EC 2.7.2.4). Catalysed by aspartate kinase: lysC (JYB85_02680), JYB85_12965; bifunctional aspartokinase / homoserine dehydrogenase 1: thrA (JYB85_04305); bifunctional aspartokinase / homoserine dehydrogenase 2: JYB85_16135.
Sulfate => Adenylyl sulfate. ATP + Sulfate <=> Diphosphate + Adenylyl sulfate (R00529, EC 2.7.7.4). Catalysed by sulfate adenylyltransferase subunit 1: cysN (JYB85_03175); sulfate adenylyltransferase subunit 2: cysD (JYB85_03170).
Pyruvate + L-Aspartate 4-semialdehyde => (2S,4S)-4-Hydroxy-2,3,4,5-tetrahydrodipicolinate. L-Aspartate 4-semialdehyde + Pyruvate <=> (2S,4S)-4-Hydroxy-2,3,4,5-tetrahydrodipicolinate + H2O (R10147, EC 4.3.3.7). Catalysed by 4-hydroxy-tetrahydrodipicolinate synthase: JYB85_08215.
(2S,4S)-4-Hydroxy-2,3,4,5-tetrahydrodipicolinate => 2,3,4,5-Tetrahydrodipicolinate. 2,3,4,5-Tetrahydrodipicolinate + NAD+ + H2O <=> (2S,4S)-4-Hydroxy-2,3,4,5-tetrahydrodipicolinate + NADH + H+ (R04198, EC 1.17.1.8). Catalysed by 4-hydroxy-tetrahydrodipicolinate reductase: dapB (JYB85_13105).
(2S,4S)-4-Hydroxy-2,3,4,5-tetrahydrodipicolinate => 2,3,4,5-Tetrahydrodipicolinate. 2,3,4,5-Tetrahydrodipicolinate + NADP+ + H2O <=> (2S,4S)-4-Hydroxy-2,3,4,5-tetrahydrodipicolinate + NADPH + H+ (R04199, EC 1.17.1.8). Catalysed by 4-hydroxy-tetrahydrodipicolinate reductase: dapB.

## Other genes on the map
JYB85_11310: aspartate-semialdehyde dehydrogenase [K00133; EC 1.2.1.11]

## Compounds on the reference map, across all species
S-Adenosyl-L-methionine; Pyruvate; L-Aspartate; Sulfate; L-Arginine; L-Serine; L-Tyrosine; L-Threonine; Adenylyl sulfate; L-Aspartate 4-semialdehyde; Isonocardicin A; 3-(4-Hydroxyphenyl)pyruvate; Nocardicin E; Nocardicin A; 4-Phospho-L-aspartate; (S)-4-Hydroxymandelate; 4-Hydroxyphenylglyoxylate; 2,3,4,5-Tetrahydrodipicolinate; N-Acetyl-L-2-amino-6-oxopimelate; L-4-Hydroxyphenylglycine; SQ 26180; Nocardicin C; Isonocardicin C; Nocardicin G; (2S,4S)-4-Hydroxy-2,3,4,5-tetrahydrodipicolinate; C20911; C20912; C20913; C20914; C20915; C20916; Tabtoxin; Tabtoxinine-beta-lactam; Isotabtoxin; Tabtoxinine-delta-lactam; N1-Acetyl-tabtoxinine-beta-lactam; Sulfazecin; MM 42842; 3alpha-Hydroxy-3-aminoacylmonobactamic acid

## Related pathways
Alanine, aspartate and glutamate metabolism; Glycine, serine and threonine metabolism; Lysine biosynthesis; Phenylalanine, tyrosine and tryptophan biosynthesis
